1,4-dihydroxy-2-naphthoate biosynthesis in Mumia zhuanghuii

Class: Quinol/quinone metabolism. Proteins placed by automatic annotation (unreviewed entries).

Sub-pathway: 1,4-dihydroxy-2-naphthoate from chorismate
Step 2 of 7: 2-succinyl-5-enolpyruvyl-6-hydroxy-3-cyclohexene-1-carboxylic-acid synthase (EC 2.2.1.9). Genes: menD (FHE65_06035, A0A5C4MFK0), menD (FE697_013405, A0A5Q6RVU8)
  isochorismate + 2-oxoglutarate + H(+) = 5-enolpyruvoyl-6-hydroxy-2-succinyl-cyclohex-3-ene-1-carboxylate + CO2 [RHEA:25593]
Step 4 of 7: o-succinylbenzoate synthase (EC 4.2.1.113). Genes: menC (FHE65_06030, A0A5C4MXY2), menC (FE697_013400, A0A5Q6RWT3)
  (1R,6R)-6-hydroxy-2-succinyl-cyclohexa-2,4-diene-1-carboxylate = 2-succinylbenzoate + H2O [RHEA:10196]
Step 6 of 7: 1,4-dihydroxy-2-naphthoyl-CoA synthase (EC 4.1.3.36). Genes: menB (FHE65_09465, A0A5C4MSE5), menB (FHE65_04295, A0A5C4N0J0), menB (FE697_005435, A0A5Q6S546)
  2-succinylbenzoyl-CoA + H(+) = 1,4-dihydroxy-2-naphthoyl-CoA + H2O [RHEA:26562]
